Organism: Colletotrichum fioriniae PJ7. Proteins placed by automatic annotation (unreviewed entries).

Member: tetrahydrofolate synthase (EC 6.3.2.17). Genes: CFIO01_11262 (A0A010QFP8), CFIO01_11261 (A0A010RCU9)
  (6S)-5,6,7,8-tetrahydrofolyl-(gamma-L-Glu)(n) + L-glutamate + ATP = (6S)-5,6,7,8-tetrahydrofolyl-(gamma-L-Glu)(n+1) + ADP + phosphate + H(+) [RHEA:10580]
Member: dihydrofolate synthase (EC 6.3.2.12). Genes: CFIO01_02343 (A0A010QX78)
  7,8-dihydropteroate + L-glutamate + ATP = 7,8-dihydrofolate + ADP + phosphate + H(+) [RHEA:23584]

Pathway: tetrahydrofolylpolyglutamate biosynthesis (cofactor biosynthesis) in Colletotrichum fioriniae PJ7.
